YL32 (AGStecher/OMM12-Resource): 2'-deoxy-alpha-D-ribose 1-phosphate degradation
Organism: Enterocloster clostridioformis
6 reactions and 8 genes.

- Ribose 1-phosphate ⇌ ribose-5-phosphate in the cytosol. D-Ribose 1,5-phosphomutase (EC 5.4.2.7, 2.7.5.6), encoded by QQR02367_1 or QQR03108_1 or QQR03149_1.
- NAD + CoA + Butanal ⇌ H+ + NADH + Butyryl-CoA in the cytosol. butanal:NAD+ oxidoreductase (CoA-acylating) (EC 1.2.1.57), encoded by QQQ99531_1 or QQR00571_1 or QQR03842_1 or QQR04193_1.
- deoxyribose-1-phosphate ⇌ deoxyribose-5-phosphate in the cytosol. 2-Deoxy-D-ribose 1-phosphate 1,5-phosphomutase (EC 5.4.2.7, 2.7.5.6), encoded by QQR02367_1.
- deoxyribose-5-phosphate ⇌ Acetaldehyde + Glyceraldehyde3-phosphate in the cytosol. 2-deoxy-D-ribose-5-phosphate acetaldehyde-lyase (D-glyceraldehyde-3-phosphate-forming) (EC 4.1.2.4), encoded by QQQ98456_1.
- NAD + CoA + Acetaldehyde ⇌ H+ + NADH + Acetyl-CoA in the cytosol. acetaldehyde:NAD+ oxidoreductase (CoA-acetylating) (EC 1.2.1.10), encoded by QQQ99531_1 or QQR00571_1 or QQR04193_1.
- Ribose 1-phosphate ⇌ alpha-D-Ribose 5-phosphate in the cytosol. D-Ribose 1,5-phosphomutase (EC 5.4.2.7, 2.7.5.6), encoded by QQR02367_1 or QQR03108_1 or QQR03149_1.

Genes: QQQ99531_1, QQR00571_1, QQR04193_1, QQR02367_1, QQR03108_1, QQR03149_1, QQQ98456_1, QQR03842_1